One subsystem of AGORA2 Lactobacillus fermentum F 6, a genome-scale metabolic model of Lactobacillus fermentum F 6, version 2.01: 11 reactions and 13 genes.
Reactions are grouped by the subsystem they have in other AGORA2 strains.

- N-acetyl-D-mannosamine 6-phosphate(2-) + H2O + Phosphoenolpyruvate -> N-Acetylneuraminate 9-phosphate + phosphate in the cytoplasm. N-Acetylneuraminate 9-Phosphate Pyruvate-Lyase (Pyruvate-Phosphorylating) (EC 2.5.1.57), encoded by WP_015639271.1.
- N-acetyl-D-mannosamine + H2O + Phosphoenolpyruvate -> N-acetylneuraminate + phosphate in the cytoplasm. N-acetylneuraminate synthase (EC 2.5.1.56, 4.1.3.19), encoded by WP_015639271.1.
- N,N-diacetylchitobiose + H2O <-> 2 N-acetyl-D-glucosamine in the cytoplasm. Hexosaminidase (EC 3.2.1.52), encoded by LBFF_RS00625.
- UDP-glucosamine <-> UDP-galactosamine in the cytoplasm. UDPglucosamine 4-epimerase, encoded by WP_015638466.1 or LBFF_RS01650 or LBFF_RS00450.
- D-Fructose 6-phosphate + L-glutamine -> D-Glucosamine 6-phosphate + L-glutamate in the cytoplasm. Glutamine-Fructose-6-Phosphate Transaminase (EC 2.6.1.16), encoded by 767453.3.423.peg.
- N-Acetyl-D-glucosamine 1-phosphate + H+ + UTP -> Diphosphate + UDP-N-acetyl-alpha-D-glucosamine(2-) in the cytoplasm. UDP-N-Acetylglucosamine Diphosphorylase (EC 2.7.7.23), encoded by 767453.3.212_5_4.peg.
- UDP-N-acetyl-alpha-D-glucosamine(2-) <-> UDP-N-acetyl-D-mannosamine in the cytoplasm. UDP-N-acetylglucosamine 2-epimerase (EC 5.1.3.14), no gene assigned.
- UDP-N-acetyl-D-mannosamine + Undecaprenyl diphospho N-acetyl-glucosamine <-> N-Acetyl-beta-D-mannosaminyl-1,4-N-acetyl-D- glucosaminyldiphosphoundecaprenol + H+ + UDP in the cytoplasm. beta-1,4-N-acetylmannosaminyltransferase (EC 2.4.1.187), no gene assigned.
- UDP-N-acetyl-alpha-D-glucosamine(2-) <-> UDP-N-acetyl-D-galactosamine(2-) in the cytoplasm. UDP-N-Acetylglucosamine 4-Epimerase (EC 5.1.3.7), encoded by LBFF_RS01650 or WP_015638466.1 or LBFF_RS00450.
- Phosphoenolpyruvate + UDP-N-acetyl-alpha-D-glucosamine(2-) <-> phosphate + UDP-N-acetyl-3-O-(1-carboxyvinyl)-D-glucosamine in the cytoplasm. UDP-N-acetylglucosamine 1-carboxyvinyltransferase (EC 2.5.1.7), encoded by LBFF_RS02500 or WP_015638688.1 or LBFF_RS01115 or FA028_RS00475 [WP_003684007.1].
- UDP-D-galactose(2-) -> UDP-D-galacto-1,4-furanose in the cytoplasm. UDPgalactopyranose mutase (EC 5.4.99.9), encoded by LBFF_RS07785 or WP_015639322.1.

Subsystem: Aminosugar metabolism